# Nicotinate and nicotinamide metabolism - Gloeocapsopsis dulcis
KEGG pathway gdu00760
Organism: Gloeocapsopsis dulcis (Prokaryotes > Bacteria > Cyanobacteriota > Gloeocapsopsis)
The steps and any description are KEGG's general ones. This genome's genes are matched to them by orthology.
Class: Metabolism > Metabolism of cofactors and vitamins

NAD biosynthesis, aspartate => quinolinate => NAD (module M00115, complete in this genome):
Step 1: L-Aspartate => Iminoaspartate. L-Aspartate + Oxygen <=> Iminoaspartate + Hydrogen peroxide (R00481, EC 1.4.3.16). Catalysed by L-aspartate oxidase: nadB (P0S91_21775).
Step 2: Iminoaspartate => Quinolinate. Quinolinate + 2 H2O + Orthophosphate <=> Iminoaspartate + Glycerone phosphate (R04292, EC 2.5.1.72). Catalysed by quinolinate synthase: nadA (P0S91_11060).
Step 3: Quinolinate => Nicotinate D-ribonucleotide. Nicotinate D-ribonucleotide + Diphosphate + CO2 <=> Quinolinate + 5-Phospho-alpha-D-ribose 1-diphosphate (R03348, EC 2.4.2.19). Catalysed by nicotinate-nucleotide pyrophosphorylase (carboxylating): nadC (P0S91_11085).
Step 4: Nicotinate D-ribonucleotide <=> Deamino-NAD+. ATP + Nicotinate D-ribonucleotide <=> Diphosphate + Deamino-NAD+ (R03005, EC 2.7.7.18). Catalysed by nicotinate-nucleotide adenylyltransferase: P0S91_12600, nadD (P0S91_25190).
Step 5: Deamino-NAD+ => NAD+. ATP + Deamino-NAD+ + L-Glutamine + H2O <=> AMP + Diphosphate + NAD+ + L-Glutamate (R00257, EC 6.3.5.1). Catalysed by NAD+ synthase (glutamine-hydrolysing): P0S91_12585.

Further reactions:
Maleic acid <=> Fumarate (R01087, EC 5.2.1.1). Catalysed by maleate isomerase: P0S91_00795.
Succinate semialdehyde => Succinate. Succinate semialdehyde + NAD+ + H2O <=> Succinate + NADH + H+ (R00713, EC 1.2.1.16). Catalysed by succinate-semialdehyde dehydrogenase / glutarate-semialdehyde dehydrogenase: P0S91_02860.
Succinate semialdehyde => Succinate. Succinate semialdehyde + NADP+ + H2O <=> Succinate + NADPH + H+ (R00714, EC 1.2.1.16, 1.2.1.79). Catalysed by succinate-semialdehyde dehydrogenase / glutarate-semialdehyde dehydrogenase: P0S91_02860.
Nicotinate D-ribonucleotide <=> Nicotinate. Nicotinate D-ribonucleotide + Diphosphate + ADP + Orthophosphate <=> Nicotinate + 5-Phospho-alpha-D-ribose 1-diphosphate + ATP + H2O + H+ (R01724, EC 6.3.4.21). Catalysed by nicotinate phosphoribosyltransferase: P0S91_12605.
Nicotinate D-ribonucleotide => Nicotinate D-ribonucleoside. Nicotinate D-ribonucleotide + H2O <=> Nicotinate D-ribonucleoside + Orthophosphate (R03346, EC 3.1.3.5). Catalysed by 5'/3'-nucleotidase: surE (P0S91_10130), surE (P0S91_00335).
Deamino-NAD+ => Nicotinate D-ribonucleotide. Deamino-NAD+ + H2O <=> AMP + Nicotinate D-ribonucleotide (R03004, EC 3.6.1.22). Catalysed by NAD+ diphosphatase: nudC (P0S91_23580).
NAD+ => Nicotinamide D-ribonucleotide. NAD+ + H2O <=> AMP + Nicotinamide D-ribonucleotide (R00103, EC 3.6.1.22). Catalysed by NAD+ diphosphatase: nudC.
Nicotinamide D-ribonucleotide <=> NAD+. ATP + Nicotinamide D-ribonucleotide <=> Diphosphate + NAD+ (R00137, EC 2.7.7.18). Catalysed by nicotinate-nucleotide adenylyltransferase: P0S91_12600, nadD.
NAD+ => NADP+. ATP + NAD+ <=> ADP + NADP+ (R00104, EC 2.7.1.23). Catalysed by NAD+ kinase: P0S91_14100, P0S91_03065.
NAD+ <=> NADP+. NADPH + NAD+ + H+ <=> NADP+ + NADH + H+ (R13176, EC 7.1.1.1). Catalysed by proton-translocating NAD(P)+ transhydrogenase subunit alpha: P0S91_01380, P0S91_01385; proton-translocating NAD(P)+ transhydrogenase subunit beta: P0S91_01390.
Nicotinamide D-ribonucleotide => Nicotinamide-beta-riboside. Nicotinamide D-ribonucleotide + H2O <=> Nicotinamide-beta-riboside + Orthophosphate (R02323, EC 3.1.3.5). Catalysed by 5'/3'-nucleotidase: surE.

Compounds on the reference map, across all species:
NAD+; NADP+; Pyruvate; Succinate; L-Aspartate; Glycerone phosphate; Fumarate; Nicotinamide; Propanoate; Succinate semialdehyde; Nicotinate; 4-Aminobutanoate; Nicotinamide D-ribonucleotide; Nicotine; Deamino-NAD+; 2,3-Dimethylmaleate; 6-Hydroxynicotinate; (S)-6-Hydroxynicotine; 2,5-Dihydroxypyridine; Nicotinate D-ribonucleotide; 6-Hydroxypseudooxynicotine; Maleic acid; Maleamate; Methylitaconate; 1-Methylnicotinamide; 2-Methyleneglutarate; (R)-6-Hydroxynicotine; 2,6-Dihydroxypyridine; Nicotinamide-beta-riboside; 2,3,6-Trihydroxypyridine; (2R,3S)-2,3-Dimethylmalate; Quinolinate; 6-Oxo-1,4,5,6-tetrahydronicotinate; Nicotinurate; Iminoaspartate; Nicotinate D-ribonucleoside; N1-Methyl-2-pyridone-5-carboxamide; N1-Methyl-4-pyridone-5-carboxamide; 1-Methylpyrrolinium; 2,6-Dihydroxynicotinate; 2,6-Dihydroxypseudooxynicotine; 4-Methylaminobutyrate; 2,6-Dihydroxy-N-methylmyosmine; Blue pigment; 2-Formylglutarate; (R)-Nicotine; (S)-2-(Hydroxymethyl)glutarate; N-Formylmaleamic acid; 4-Oxo-1-(3-pyridyl)-1-butanone; 3-Succinoylpyridine; 6-Hydroxy-3-succinoylpyridine; Pseudooxynicotine; 3,3'-Bipyridine-2,2',5,5',6,6'-hexol; 5-(N-Methyl-4,5-dihydro-1H-pyrrol-2-yl)pyridin-2-ol; N-Methylmyosmine

Modules complete in this genome:
NAD biosynthesis, aspartate => quinolinate => NAD (M00115)

Related pathways:
Citrate cycle (TCA cycle); Alanine, aspartate and glutamate metabolism; Tryptophan metabolism; Pyruvate metabolism; C5-Branched dibasic acid metabolism
